Beta-alanine biosynthesis in Haemonchus contortus

Class: Amino-acid biosynthesis. Proteins placed by automatic annotation (unreviewed entries).

Member: dihydropyrimidine dehydrogenase (NADP(+)) (EC 1.3.1.2). Genes: A0A7I4YB56, A0A7I5E624
  5,6-dihydrouracil + NADP(+) = uracil + NADPH + H(+) [RHEA:18093]
